Vitamin B6 metabolism in Lactobacillus johnsonii ERR2221205
Subsystem of AGORA2 Lactobacillus johnsonii ERR2221205, a genome-scale metabolic model of Lactobacillus johnsonii ERR2221205, version 2.01. It holds 8 reactions and 3 genes.
Reactions are grouped by the subsystem they have in other AGORA2 strains.

reaction | equation | compartment | EC | gene rule | PMID
Erythrose 4-phosphate dehydrogenase | D-Erythrose 4-phosphate + Water + Nicotinamide adenine dinucleotide <-> 4-Phospho-D-erythronate + 2 proton + Nicotinamide adenine dinucleotide - reduced | cytoplasm | 1.2.1.72 | ERR2221205.contigs.RAST.CDS.1525 | -
Pyridoxine biosynthesis glutamine amidotransferase | Glyceraldehyde 3-phosphate + L-glutamine + D-ribulose 5-phosphate(2-) -> L-glutamate + 3 Water + proton + hydrogenphosphate + Pyridoxal 5-phosphate | cytoplasm | 2.4.2.- | - | -
Pyridoxamine Kinase | ATP + Pyridoxamine -> ADP + proton + Pyridoxamine 5-phosphate | cytoplasm | 2.7.1.35 | ERR2221205.contigs.RAST.CDS.1860 | -
Pyridoxamine 5-Phosphate Oxidase | Water + O2 + Pyridoxamine 5-phosphate -> Hydrogen peroxide + Ammonium + Pyridoxal 5-phosphate | cytoplasm | 1.4.3.5 | ERR2221205.contigs.RAST.CDS.55 | -
Pyridoxal Kinase | ATP + Pyridoxal -> ADP + proton + Pyridoxal 5-phosphate | cytoplasm | 2.7.1.35 | ERR2221205.contigs.RAST.CDS.1860 | -
Pyridoxine Kinase | ATP + Pyridoxine -> ADP + proton + Pyridoxine 5-phosphate | cytoplasm | 2.7.1.35 | ERR2221205.contigs.RAST.CDS.1860 | -
Pyridoxine 5-Phosphate Oxidase | O2 + Pyridoxine 5-phosphate -> Hydrogen peroxide + Pyridoxal 5-phosphate | cytoplasm | 1.4.3.5 | ERR2221205.contigs.RAST.CDS.55 | -
pyridoxine 5-phosphate oxidase (anaerboic | Nicotinamide adenine dinucleotide + Pyridoxine 5-phosphate -> proton + Nicotinamide adenine dinucleotide - reduced + Pyridoxal 5-phosphate | cytoplasm | 1.4.3.5 | - | -